Organism: Sneathiella chungangensis. Proteins placed by automatic annotation (unreviewed entries).

Sub-pathway: CoA from (R)-pantothenate
Step 1 of 5: pantothenate kinase (EC 2.7.1.33). Genes: coaX (GQF03_01495, A0A845MAY6)
  (R)-pantothenate + ATP = (R)-4'-phosphopantothenate + ADP + H(+) [RHEA:16373]
Step 3 of 5: phosphopantothenoylcysteine decarboxylase (EC 4.1.1.36); phosphopantothenate--cysteine ligase (CTP) (EC 6.3.2.5). Genes: coaBC (GQF03_16905, A0A845MLY8)
  N-[(R)-4-phosphopantothenoyl]-L-cysteine + H(+) = (R)-4'-phosphopantetheine + CO2 [RHEA:16793]
  (R)-4'-phosphopantothenate + L-cysteine + CTP = N-[(R)-4-phosphopantothenoyl]-L-cysteine + CMP + diphosphate + H(+) [RHEA:19397]
Step 4 of 5: pantetheine-phosphate adenylyltransferase (EC 2.7.7.3). Genes: coaD (GQF03_02875, A0A845MDH1)
  (R)-4'-phosphopantetheine + ATP + H(+) = 3'-dephospho-CoA + diphosphate [RHEA:19801]
Step 5 of 5: dephospho-CoA kinase (EC 2.7.1.24). Genes: coaE (GQF03_17130, A0A845MLE6)
  3'-dephospho-CoA + ATP = ADP + CoA + H(+) [RHEA:18245]

Pathway: coenzyme A biosynthesis (cofactor biosynthesis) in Sneathiella chungangensis.
